L-lysine biosynthesis via AAA pathway in Maribacter aquivivus

Class: Amino-acid biosynthesis. Proteins placed by automatic annotation (unreviewed entries).

Sub-pathway: L-lysine from L-alpha-aminoadipate (fungal route)
Step 3 of 3: saccharopine dehydrogenase (NAD(+), L-lysine-forming) (EC 1.5.1.7). Genes: SAMN04488007_1538 (A0A1M6MD82)
  L-saccharopine + NAD(+) + H2O = L-lysine + 2-oxoglutarate + NADH + H(+) [RHEA:12440]
